sjapgem S.japonica carotenoid curated: L-glutamate degradation IV
Organism: Saccharina japonica
3 reactions and 3 genes.

- 4-aminobutanoate + 2-oxoglutarate <-> succinate semialdehyde + L-glutamate in the cytosol. 4-aminobutyrate transaminase, encoded by SJ07892.
- H+ + L-glutamate -> CO2 + 4-aminobutanoate in the cytosol. L-Glutamate 1-carboxy-lyase, encoded by SJ12405.
- succinate semialdehyde + H2O + NAD+ -> succinate + NADH + 2 H+ in the cytosol. succinate semialdehyde dehydrogenase, NAD+-dependent, encoded by SJ05897.

Genes: SJ07892, SJ12405, SJ05897